EMBL GEMs Herbidospora mongoliensis NBRC 105882: Transport, Outer Membrane Porin
Organism: Herbidospora mongoliensis NBRC 105882
62 reactions and 3 genes.
The model file names no subsystems; reactions are grouped by the subsystem or pathway that their identifiers have in BiGG, VMH, KEGG or MetaCyc, so a group may be only a fragment of its pathway.

- 2',3'-Cyclic AMP [extracellular space] <=> 2',3'-Cyclic AMP [periplasm]. 23cAMP transport via diffusion (extracellular to periplasm), no gene assigned.
- 2',3'-Cyclic CMP [extracellular space] <=> 2',3'-Cyclic CMP [periplasm]. 23cCMP transport via diffusion (extracellular to periplasm), no gene assigned.
- 2',3'-Cyclic GMP [extracellular space] <=> 2',3'-Cyclic GMP [periplasm]. 23cGMP transport via diffusion (extracellular to periplasm), no gene assigned.
- 2',3'-Cyclic UMP [extracellular space] <=> 2',3'-Cyclic UMP [periplasm]. 23cUMP transport via diffusion (extracellular to periplasm), no gene assigned.
- 3 Hydroxyphenylacetic acid [extracellular space] <=> 3 Hydroxyphenylacetic acid [periplasm]. 3 hydroxyphenylacetic acid transport via diffusion extracellular to periplasm, encoded by WP_066364491.1 or WP_066368447.1.
- L-alanine-D-glutamate-meso-2,6-diaminoheptanedioate [extracellular space] <=> L-alanine-D-glutamate-meso-2,6-diaminoheptanedioate [periplasm]. LalaDgluMdap (tripeptide) transport via diffusion (extracellular to periplasm), no gene assigned.
- L-alanine-D-glutamate-meso-2,6-diaminoheptanedioate-D-alanine [extracellular space] <=> L-alanine-D-glutamate-meso-2,6-diaminoheptanedioate-D-alanine [periplasm]. LalaDgluMdapDala (pentapeptide) transport via diffusion (extracellular to periplasm), no gene assigned.
- Agmatine [extracellular space] <=> Agmatine [periplasm]. Agmatine transport via diffusion (extracellular to periplasm), no gene assigned.
- Allantoin [extracellular space] <=> Allantoin [periplasm]. Allantoin transport via diffusion (extracellular to periplasm), no gene assigned.
- AMP [extracellular space] <=> AMP [periplasm]. AMP transport via diffusion (extracellular to periplasm), no gene assigned.
- N-Acetyl-D-glucosamine(anhydrous)N-Acetylmuramic acid [extracellular space] <=> N-Acetyl-D-glucosamine(anhydrous)N-Acetylmuramic acid [periplasm]. GlcNAc-anhMurNAc transport via diffusion (extracellular to periplasm), no gene assigned.
- L-Arginine [extracellular space] <=> L-Arginine [periplasm]. L-arginine transport via diffusion (extracellular to periplasm), no gene assigned.
- L-Ascorbate [extracellular space] <=> L-Ascorbate [periplasm]. L-ascorbate transport via diffusion (extracellular to periplasm), no gene assigned.
- Arsenite [extracellular space] <=> Arsenite [periplasm]. Arsenite transport via diffusion (extracellular to periplasm), no gene assigned.
- Butanesulfonate [extracellular space] <=> Butanesulfonate [periplasm]. Butanesulfonate transport via diffusion (extracellular to periplasm), no gene assigned.
- Chloride [extracellular space] <=> Chloride [periplasm]. Chloride (Cl-1) transport via diffusion (extracellular to periplasm), no gene assigned.
- CMP [extracellular space] <=> CMP [periplasm]. CMP transport via diffusion (extracellular to periplasm), no gene assigned.
- D-Alanine [extracellular space] <=> D-Alanine [periplasm]. D-Alanine transport via diffusion (extracellular to periplasm), no gene assigned.
- DAMP [extracellular space] <=> DAMP [periplasm]. DAMP transport via diffusion (extracellular to periplasm), no gene assigned.
- D Arabinose [extracellular space] <=> D Arabinose [periplasm]. D-arabinose transport via diffusion (extracellular to periplasm), encoded by WP_066364491.1 or WP_066368447.1.
- Decanoate (n-C10:0) [extracellular space] <=> Decanoate (n-C10:0) [periplasm]. Decanoate transport via diffusion (extracellular to periplasm), no gene assigned.
- DCMP [extracellular space] <=> DCMP [periplasm]. DCMP transport via diffusion (extracellular to periplasm), no gene assigned.
- DGMP [extracellular space] <=> DGMP [periplasm]. DGMP transport via diffusion (extracellular to periplasm), no gene assigned.
- Deoxyguanosine [extracellular space] <=> Deoxyguanosine [periplasm]. Deoxyguanosine transport via diffusion (extracellular to periplasm), no gene assigned.
- Deoxyribose [extracellular space] <=> Deoxyribose [periplasm]. Deoxyribose transport via diffusion extracellular to periplasm, encoded by WP_066368447.1.
- DTMP [extracellular space] <=> DTMP [periplasm]. DTMP transport via diffusion (extracellular to periplasm), no gene assigned.
- Ethanesulfonate [extracellular space] <=> Ethanesulfonate [periplasm]. Ethanesulfonate transport via diffusion (extracellular to periplasm), no gene assigned.
- Sn-Glycero-3-phosphoethanolamine [extracellular space] <=> Sn-Glycero-3-phosphoethanolamine [periplasm]. Glycero-3-phosphoethanolamine transport via diffusion (extracellular to periplasm), no gene assigned.
- L-Glutamate [extracellular space] <=> L-Glutamate [periplasm]. L-glutamate transport via diffusion (extracellular to periplasm), no gene assigned.
- GMP [extracellular space] <=> GMP [periplasm]. GMP transport via diffusion (extracellular to periplasm), no gene assigned.
- Guanosine [extracellular space] <=> Guanosine [periplasm]. Guanosine transport via diffusion (extracellular to periplasm), no gene assigned.
- Reduced glutathione [extracellular space] <=> Reduced glutathione [periplasm]. Glutathione transport via diffusion (extracellular to periplasm), no gene assigned.
- H2O [extracellular space] <=> H2O [periplasm]. H2O transport via diffusion (extracellular to periplasm), encoded by WP_066370340.1 (can also be spontaneous).
- IMP [extracellular space] <=> IMP [periplasm]. IMP transport via diffusion (extracellular to periplasm), no gene assigned.
- Myo-Inositol [extracellular space] <=> Myo-Inositol [periplasm]. Inositol transport via diffusion (extracellular to periplasm), no gene assigned.
- Isethionic acid [extracellular space] <=> Isethionic acid [periplasm]. Isethionate transport via diffusion (extracellular to periplasm), no gene assigned.
- Magnesium [extracellular space] <=> Magnesium [periplasm]. Magnesium (Mg+2) transport via diffusion (extracellular to periplasm), no gene assigned.
- S-Methyl-L-methionine [extracellular space] <=> S-Methyl-L-methionine [periplasm]. S-methyl-L-methionine transport via diffusion (extracellular to periplasm), no gene assigned.
- Ammonium [extracellular space] <=> Ammonium [periplasm]. Ammonia transport via diffusion (extracellular to periplasm), spontaneous (no gene).
- Nitrate [extracellular space] <=> Nitrate [periplasm]. Nitrate transport via diffusion (extracellular to periplasm), no gene assigned.
- Oxaloacetate [extracellular space] <=> Oxaloacetate [periplasm]. Oxaloacetate transport via diffusion extracellular to periplasm (EC 5.3.2.2), encoded by WP_066368447.1.
- Octanoate (n-C8:0) [extracellular space] <=> Octanoate (n-C8:0) [periplasm]. Octanoate transport via diffusion (extracellular to periplasm), no gene assigned.
- L-Phenylalanine [extracellular space] <=> L-Phenylalanine [periplasm]. L-phenylalanine transport via diffusion (extracellular to periplasm), no gene assigned.
- L-Prolinylglycine [extracellular space] <=> L-Prolinylglycine [periplasm]. L-Prolinylglycine transport via diffusion (extracellular to periplasm), no gene assigned.
- Raffinose [extracellular space] <=> Raffinose [periplasm]. Raffinose transport transport via diffusion extracellular to periplasm, encoded by WP_066364491.1 or WP_066368447.1.
- D-Ribose [extracellular space] <=> D-Ribose [periplasm]. Ribose transport via diffusion (extracellular to periplasm), no gene assigned.
- L-Serine [extracellular space] <=> L-Serine [periplasm]. L-serine transport via diffusion (extracellular to periplasm), no gene assigned.
- Shikimate [extracellular space] <=> Shikimate [periplasm]. Shikimate transport via diffusion (extracellular to periplasm), no gene assigned.
- Spermidine [extracellular space] <=> Spermidine [periplasm]. Spermidine transport via diffusion (extracellular to periplasm), no gene assigned.
- Sucrose [extracellular space] <=> Sucrose [periplasm]. Sucrose transport transport via diffusion (extracellular to periplasm), no gene assigned.
- Sulfoacetate [extracellular space] <=> Sulfoacetate [periplasm]. Sulfoaceate transport via diffusion (extracellular to periplasm), no gene assigned.
- D-tartrate [extracellular space] <=> D-tartrate [periplasm]. D-tartrate transport via diffusion (extracellular to periplasm), no gene assigned.
- Tetrathionate [extracellular space] <=> Tetrathionate [periplasm]. Tetrathionate transport via diffusion extracellular to periplasm, encoded by WP_066368447.1.
- Thymidine [extracellular space] <=> Thymidine [periplasm]. Thymidine transport via diffusion (extracellular to periplasm), no gene assigned.
- L-Tryptophan [extracellular space] <=> L-Tryptophan [periplasm]. L-tryptophan transport via diffusion (extracellular to periplasm), no gene assigned.
- Thiosulfate [extracellular space] <=> Thiosulfate [periplasm]. Thiosulfate transport via diffusion (extracellular to periplasm), no gene assigned.
- UMP [extracellular space] <=> UMP [periplasm]. UMP transport via diffusion (extracellular to periplasm), no gene assigned.
- Uracil [extracellular space] <=> Uracil [periplasm]. Uracil transport via diffusion (extracellular to periplasm), no gene assigned.
- Urea [extracellular space] <=> Urea [periplasm]. Urea transport via diffusion (extracellular to periplasm), no gene assigned.
- Xanthosine 5'-phosphate [extracellular space] <=> Xanthosine 5'-phosphate [periplasm]. XMP transport via diffusion (extracellular to periplasm), no gene assigned.
- D-Xylose [extracellular space] <=> D-Xylose [periplasm]. D-xylose transport via diffusion (extracellular to periplasm), no gene assigned.
- Zinc [extracellular space] <=> Zinc [periplasm]. Zinc (Zn+2) transport via diffusion (extracellular to periplasm), no gene assigned.

Genes: WP_066364491.1, WP_066368447.1, WP_066370340.1